Clusters of the STRING functional association network
Organism: Streptomyces nodosus

Mixed, incl. Nitroreductase, and NADPH-dependent FMN reductase: AJE41883.1, AJE41884.1, AJE41885.1, AJE41886.1, AJE43147.1
Mixed, incl. Sulfate assimilation, and CbiX: AJE43124.1, AJE43125.1, AJE43126.1, AJE43127.1, AJE43128.1, AJE43129.1, AJE43130.1, cysC, AJE43132.1, AJE43133.1, AJE43134.1, AJE43135.1, AJE43136.1, AJE43137.1, AJE43138.1
Mixed, incl. Sulfate assimilation, and CbiX: AJE43124.1, AJE43125.1, AJE43126.1, AJE43127.1, AJE43129.1, AJE43130.1, cysC, AJE43132.1, AJE43133.1, AJE43134.1
Sulfate assimilation: AJE43129.1, AJE43130.1, cysC, AJE43132.1, AJE43134.1
Mixed, incl. Coenzyme F420 binding, and Luciferase-like domain: AJE38758.1, AJE39274.1, AJE39422.1, AJE39697.1, AJE39901.1, AJE39902.1, AJE39903.1, fbiA, fbiB, fbiC, AJE42279.1, AJE42280.1, AJE42281.1, fbiD, AJE43203.1, AJE43204.1, AJE43206.1, AJE43207.1, AJE43208.1, AJE43475.1, AJE43800.1, AJE43884.1, AJE44169.1
Mixed, incl. Coenzyme F420 binding, and F420-0 metabolic process: AJE38758.1, AJE39274.1, AJE39422.1, AJE39697.1, AJE39901.1, AJE39902.1, AJE39903.1, fbiA, fbiB, fbiC, AJE42279.1, AJE42280.1, AJE42281.1, fbiD, AJE43475.1, AJE43800.1, AJE43884.1, AJE44169.1
Mixed, incl. Coenzyme F420 binding, and F420-0 metabolic process: AJE38758.1, AJE39274.1, AJE39422.1, AJE39697.1, fbiA, fbiB, fbiC, fbiD, AJE43475.1, AJE43800.1, AJE43884.1, AJE44169.1
F420-0 metabolic process, and Coenzyme F420 binding: AJE39274.1, fbiA, fbiB, fbiC, fbiD, AJE43475.1
Mixed, incl. Amidase activity, and Purine-cytosine permease: AJE43203.1, AJE43204.1, AJE43206.1, AJE43207.1, AJE43208.1
Mixed, incl. RNA catabolic process, and Carboxylesterase, type B: AJE38809.1, AJE39382.1, AJE40206.1, AJE40661.1, rph, AJE41418.1, AJE41541.1, AJE41553.1, AJE41676.1, AJE42384.1, AJE42729.1, pnp, AJE43056.1, AJE43142.1, AJE43213.1
Mixed, incl. Methyltransferase type 12, and SepF-like superfamily: AJE43018.1, AJE43019.1, AJE43020.1, AJE43021.1, AJE43022.1, AJE43023.1
Mixed, incl. BB2672 superfamily, and Amidohydrolase: AJE38737.1, AJE38738.1, AJE38739.1, AJE38740.1, AJE38741.1, AJE38742.1, AJE38743.1, AJE43827.1, AJE43828.1, AJE43829.1, AJE43830.1, AJE43831.1
BB2672 superfamily, and Aldehyde dehydrogenase (NAD+) activity: AJE38739.1, AJE38740.1, AJE38741.1, AJE38742.1, AJE38743.1
Mixed, incl. Helicase-associated domain, and 3-5 exonuclease: AJE39382.1, AJE40206.1, rph, AJE41418.1, AJE41676.1, AJE43056.1
Mixed, incl. Amidohydrolase, and YjgF/YER057c/UK114 family: AJE43827.1, AJE43828.1, AJE43829.1, AJE43830.1, AJE43831.1
Mixed, incl. Cobalamin binding, and Oxalate metabolic process: AJE39016.1, AJE39017.1, AJE39153.1, AJE39155.1, AJE39156.1, AJE39631.1, AJE39632.1, AJE40231.1, AJE40232.1, AJE40233.1, AJE40234.1, AJE40235.1, AJE40236.1, AJE41084.1, AJE41085.1, AJE42101.1, AJE42151.1, AJE42226.1, AJE42511.1, AJE42560.1, AJE42562.1, AJE42573.1, AJE43231.1, icmF, AJE43438.1, AJE43530.1, AJE43531.1, AJE44529.1, AJE43724.1, AJE43725.1, AJE43726.1, AJE43880.1, AJE44324.1, AJE44405.1, AJE44484.1, AJE44485.1, AJE44486.1
Mixed, incl. Cobalamin binding, and Site of DNA damage: AJE39631.1, AJE39632.1, AJE40231.1, AJE40232.1, AJE40233.1, AJE40234.1, AJE40235.1, AJE40236.1, AJE42101.1, AJE42151.1, AJE42226.1, AJE42511.1, AJE42560.1, AJE42562.1, AJE42573.1, AJE43231.1, icmF, AJE43438.1, AJE44529.1, AJE43724.1, AJE43725.1, AJE43726.1, AJE44484.1, AJE44485.1, AJE44486.1
Mixed, incl. Cobalamin binding, and SIMIBI class G3E GTPase, ArgK/MeaB: AJE42101.1, AJE42151.1, AJE42226.1, AJE42511.1, AJE42560.1, AJE42562.1, AJE42573.1, AJE43231.1, icmF, AJE43438.1, AJE44529.1, AJE43724.1, AJE43725.1, AJE43726.1, AJE44484.1, AJE44485.1, AJE44486.1
Methylmalonyl-CoA mutase, and SIMIBI class G3E GTPase, ArgK/MeaB: AJE42101.1, AJE42151.1, AJE42560.1, AJE42562.1, AJE42573.1, AJE43231.1, icmF, AJE43724.1, AJE43725.1, AJE43726.1
Methylmalonyl-CoA mutase: AJE43231.1, icmF, AJE43724.1, AJE43725.1, AJE43726.1
Site of DNA damage, and VIT family: AJE40231.1, AJE40232.1, AJE40233.1, AJE40234.1, AJE40235.1, AJE40236.1
Mixed, incl. Oxalate metabolic process, and Fatty acid desaturase: AJE39016.1, AJE39017.1, AJE39153.1, AJE39155.1, AJE39156.1, AJE41084.1, AJE41085.1, AJE43530.1, AJE43531.1, AJE43880.1, AJE44324.1, AJE44405.1
Fatty acid desaturase, and Tetracyclin repressor-like MT0489/Rv0472c, C-terminal domain: AJE41084.1, AJE41085.1, AJE43880.1, AJE44324.1, AJE44405.1
Mixed, incl. Aldo/keto reductase family, and Ergothioneine metabolic process: AJE38852.1, AJE38853.1, AJE39414.1, egtB, egtC, egtD, AJE39419.1, AJE39431.1, AJE39449.1, AJE39501.1, AJE40005.1, AJE40006.1, AJE40008.1, AJE40670.1, AJE40671.1, AJE40672.1, AJE40673.1, AJE40674.1, AJE41166.1, AJE41216.1, AJE41406.1, AJE41407.1, AJE42421.1, AJE42422.1, AJE42423.1, AJE43214.1, AJE43215.1, AJE43216.1, AJE43220.1, AJE43221.1, AJE43844.1, AJE43896.1, AJE43901.1, AJE44139.1, AJE44180.1, AJE44297.1, AJE44300.1
Mixed, incl. Ergothioneine metabolic process, and Macro domain-like: AJE39414.1, egtB, egtC, egtD, AJE39419.1, AJE39431.1, AJE39449.1, AJE39501.1, AJE40005.1, AJE40006.1, AJE40008.1, AJE41166.1, AJE42421.1, AJE42422.1, AJE42423.1, AJE43214.1, AJE43215.1, AJE43216.1, AJE43220.1, AJE43221.1
Mixed, incl. Inositol monophosphatase, metal-binding site, and Alkylbase DNA N-glycosylase activity: AJE39449.1, AJE40005.1, AJE40006.1, AJE40008.1, AJE42421.1, AJE42422.1, AJE42423.1, AJE43214.1, AJE43215.1, AJE43216.1, AJE43220.1, AJE43221.1
DNA dealkylation, and Inositol monophosphatase, conserved site: AJE43214.1, AJE43215.1, AJE43216.1, AJE43220.1, AJE43221.1
Ergothioneine metabolic process, and Domain of unknown function DUF427: AJE39414.1, egtB, egtC, egtD, AJE39501.1, AJE41166.1
Mixed, incl. Aldo/keto reductase family, and Aquaporin-like: AJE38852.1, AJE38853.1, AJE40670.1, AJE40671.1, AJE40672.1, AJE40673.1, AJE40674.1, AJE41216.1, AJE41406.1, AJE41407.1, AJE43844.1, AJE43896.1, AJE43901.1, AJE44139.1, AJE44180.1, AJE44297.1, AJE44300.1
Aldo/keto reductase family: AJE38852.1, AJE38853.1, AJE41216.1, AJE41406.1, AJE41407.1, AJE43844.1, AJE44139.1, AJE44180.1, AJE44297.1, AJE44300.1
Aldo/keto reductase family: AJE41216.1, AJE43844.1, AJE44139.1, AJE44180.1, AJE44297.1
Mixed, incl. Aquaporin-like, and Alkylthioltransferase activity: AJE40670.1, AJE40671.1, AJE40672.1, AJE40673.1, AJE40674.1
S1 domain, and K homology domain-like, alpha/beta: AJE40661.1, AJE41541.1, AJE41553.1, AJE42384.1, AJE42729.1, pnp
Mostly uncharacterized, incl. Sporulation, and Bifunctional DNA primase/polymerase, N-terminal: AJE38704.1, AJE38705.1, AJE38854.1, AJE39439.1, AJE40015.1, AJE40378.1, AJE40432.1, AJE40698.1, AJE40748.1, AJE40787.1, AJE40990.1, AJE40991.1, AJE41119.1, AJE41172.1, AJE41186.1, AJE41187.1, AJE41188.1, AJE41189.1, AJE41389.1, AJE41390.1, AJE41391.1, AJE41392.1, AJE41393.1, AJE41394.1, AJE41402.1, AJE41432.1, AJE41534.1, AJE41535.1, AJE41536.1, AJE41573.1, AJE41592.1, AJE41594.1, AJE41729.1, AJE42150.1, AJE42198.1, AJE42399.1, AJE42478.1, AJE42479.1, AJE42558.1, AJE42559.1, AJE42720.1, AJE42721.1, AJE42777.1, AJE42887.1, AJE42938.1, AJE43069.1, AJE43914.1, AJE43916.1, AJE44071.1
Mostly uncharacterized, incl. Membrane raft, and Sporulation: AJE38704.1, AJE38705.1, AJE39439.1, AJE40015.1, AJE40698.1, AJE40748.1, AJE40990.1, AJE40991.1, AJE41119.1, AJE41172.1, AJE41389.1, AJE41390.1, AJE41391.1, AJE41392.1, AJE41393.1, AJE41394.1, AJE41402.1, AJE41432.1, AJE41535.1, AJE41536.1, AJE41573.1, AJE41592.1, AJE41594.1, AJE41729.1, AJE42150.1, AJE42558.1, AJE42559.1, AJE42721.1, AJE42777.1, AJE42887.1, AJE43069.1, AJE43914.1, AJE44071.1
Mostly uncharacterized, incl. Membrane raft, and Sporulation: AJE38704.1, AJE38705.1, AJE39439.1, AJE40698.1, AJE40748.1, AJE41119.1, AJE41172.1, AJE41389.1, AJE41390.1, AJE41391.1, AJE41392.1, AJE41393.1, AJE41394.1, AJE41402.1, AJE41432.1, AJE41573.1, AJE41592.1, AJE41594.1, AJE41729.1, AJE42558.1, AJE42559.1, AJE42721.1, AJE42777.1, AJE42887.1, AJE43914.1, AJE44071.1
Mixed, incl. Membrane raft, and Sporulation: AJE40748.1, AJE41119.1, AJE41172.1, AJE41389.1, AJE41390.1, AJE41391.1, AJE41392.1, AJE41393.1, AJE41394.1, AJE41402.1, AJE41432.1, AJE41592.1, AJE41594.1, AJE42558.1, AJE42559.1, AJE42721.1, AJE44071.1
Mixed, incl. Membrane raft, and Protein carboxylation: AJE40748.1, AJE41119.1, AJE41172.1, AJE41402.1, AJE41592.1, AJE41594.1, AJE42558.1, AJE42559.1, AJE42721.1, AJE44071.1
Mixed, incl. Protein carboxylation, and Chaperone J-domain superfamily: AJE41119.1, AJE41172.1, AJE41592.1, AJE41594.1, AJE42721.1
Mixed, incl. Protein secretion, and Twin-arginine translocation pathway, signal sequence: AJE41390.1, AJE41391.1, AJE41392.1, AJE41393.1, AJE41394.1
